Reactive oxygen species (ROS) homeostasis

Organism: Lathyrus sativus
Source: Plant Reactome R-LST-9607141

Inferred computationally, by protein orthology, from the curated rice pathway; names of forms and residue numbers follow that pathway's proteins.

Part of: Detoxification; Root angle formation: elongation and curvature response
Sub-pathways:
- Generation of superoxide radicals
- Removal of superoxide radicals

Genes (sub-pathways included) (10): gene-LATHSAT_LOCUS13297, gene-LATHSAT_LOCUS13375, gene-LATHSAT_LOCUS1837, gene-LATHSAT_LOCUS19941, gene-LATHSAT_LOCUS20809, gene-LATHSAT_LOCUS25037, gene-LATHSAT_LOCUS28348, gene-LATHSAT_LOCUS28471, gene-LATHSAT_LOCUS31214, gene-LATHSAT_LOCUS8445
Oryza sativa Japonica Group genes: CPK13, CPK5, RBOHE, RBOHF